Organism: Nitrosococcus watsonii C-113. Proteins placed by automatic annotation (unreviewed entries).

Member: phosphatidylglycerol--prolipoprotein diacylglyceryl transferase (EC 2.5.1.145). Genes: lgt (Nwat_0331, D8K9L2)
  L-cysteinyl-[prolipoprotein] + a 1,2-diacyl-sn-glycero-3-phospho-(1'-sn-glycerol) = an S-1,2-diacyl-sn-glyceryl-L-cysteinyl-[prolipoprotein] + sn-glycerol 1-phosphate + H(+) [RHEA:56712]

Pathway: lipoprotein biosynthesis (diacylglyceryl transfer) (protein modification) in Nitrosococcus watsonii C-113.
